A KEGG organism pathway
Organism: Acinetobacter zhairuonensis (Prokaryotes > Bacteria > other Gammaproteobacteria > Acinetobacter)
Genes are placed on KEGG's reference pathway by orthology. The organism may not use every step.
Only part of this genome's gene assignments is listed here.

Reactions:
  Acetyl-CoA => Acetoacetyl-CoA. 2 Acetyl-CoA <=> CoA + Acetoacetyl-CoA (R00238, EC 2.3.1.9). Catalysed by acetyl-CoA C-acetyltransferase: ACJQW4_12930.
  Glycine => L-Serine. 5,10-Methylenetetrahydrofolate + Glycine + H2O <=> Tetrahydrofolate + L-Serine (R00945, EC 2.1.2.1). Catalysed by glycine hydroxymethyltransferase: glyA (ACJQW4_16630).
  Glycine => Ammonia. Glycine + Tetrahydrofolate + NAD+ <=> 5,10-Methylenetetrahydrofolate + Ammonia + CO2 + NADH + H+ (R01221, EC 1.4.1.27). Catalysed by dihydrolipoyl dehydrogenase: lpdA (ACJQW4_00795); glycine cleavage system H protein: gcvH (ACJQW4_13685).
  Acetyl-CoA + Oxaloacetate <=> Citrate. Citrate + CoA <=> Acetyl-CoA + H2O + Oxaloacetate (R00351, EC 2.3.3.1, 2.3.3.5). Catalysed by citrate synthase: gltA (ACJQW4_00830); 2-methylcitrate synthase: prpC (ACJQW4_00550).
  (S)-Malate <=> Oxaloacetate. (S)-Malate + NAD+ <=> Oxaloacetate + NADH + H+ (R00342, EC 1.1.1.37). Catalysed by malate dehydrogenase: ACJQW4_07275.
  N-Formylderivatives => Formate. 10-Formyltetrahydrofolate + H2O <=> Formate + Tetrahydrofolate (R00944, EC 3.5.1.10). Catalysed by formyltetrahydrofolate deformylase: purU (ACJQW4_02925).

This pathway is Glyoxylate and dicarboxylate metabolism - Acinetobacter zhairuonensis.
KEGG pathway azu00630
Class: Metabolism > Carbohydrate metabolism

Modules complete in this genome:
  Glyoxylate cycle (M00012)
